Ogfod1
Organism: Mus musculus (translated from human by orthology)
Identifier: Q3U0K8
Protein name: Prolyl 3-hydroxylase OGFOD1

Regulation collected from pathway and interaction resources:
Cdk7 (Cyclin-dependent kinase 7) acts on Ogfod1 [PhosphoSite; PMID 34298635]
Signalling regulators without a cited paper, each acts on Ogfod1: Cdk9 [PhosphoSite]